LPS core biosynthesis in Algoriphagus sanaruensis

Class: Bacterial outer membrane biogenesis. Proteins placed by automatic annotation (unreviewed entries).

Member: lipid IVA 3-deoxy-D-manno-octulosonic acid transferase (EC 2.4.99.12). Genes: AO498_00885 (A0A142EIH1)
  lipid IVA (E. coli) + CMP-3-deoxy-beta-D-manno-octulosonate = alpha-Kdo-(2->6)-lipid IVA (E. coli) + CMP + H(+) [RHEA:28066]
